Reactions with no subsystem in Corynebacterium simulans PES1
Subsystem of EMBL GEMs Corynebacterium simulans PES1, a genome-scale metabolic model of Corynebacterium simulans PES1. It holds 17 reactions and 11 genes.

reaction | equation | compartment | EC | gene rule | PMID
ASR2: Arsenate reductase (thioredoxin) | Arsenate + Reduced thioredoxin -> Arsenite + H2O + Oxidized thioredoxin | cytosol | 1.20.4.4 | WP_062035293.1 | -
CYSLY3: Cysteine lyase (nadph) | L-Cysteine + H+ + NADPH -> L-Alanine + Hydrogen sulfide + NADP+ | cytosol | - | WP_062036274.1 | -
Growth: Biomass reaction | 0.000215957 10-Formyltetrahydrofolate + 0.497466 L-Alanine + 0.000215957 S-Adenosyl-L-methionine + 0.286451 L-Arginine + 0.233442 L-Asparagine + 0.233442 L-Aspartate + 52.4155 ATP + 0.00504062 Calcium + 0.00504062 Chloride + 0.000557809 CoA + 9.68419e-05 Co2+ + 0.129292 CTP + 0.000686609 Cu2+ + 0.0886878 L-Cysteine + 0.0253397 DATP + 0.0261638 DCTP + 0.0261638 DGTP + 0.0253397 DTTP + 0.000215957 FAD + 0.00650293 Fe2+ + 0.00756142 Fe3+ + 0.254849 L-Glutamine + 0.254849 L-Glutamate + 0.59329 Glycine + 0.208303 GTP + 47.0666 H2O + 0.0917461 L-Histidine + 0.281354 L-Isoleucine + 0.189029 Potassium + 0.436303 L-Leucine + 0.332324 L-Lysine + 0.148832 L-Methionine + 0.00840103 Magnesium + 0.000215957 5,10-Methylenetetrahydrofolate + 0.000669178 Mn2+ + 9.68419e-05 Menaquinol 8 + 0.00177318 NAD+ + 0.000432883 NADP+ + 0.179414 L-Phenylalanine + 0.214074 L-Proline + 0.000215957 Pyridoxal 5'-phosphate + 0.000215957 Riboflavin + 0.208977 L-Serine + 0.004201 Sulfate + 0.000215957 5,6,7,8-Tetrahydrofolate + 0.000215957 Thiamine diphosphate + 0.245675 L-Threonine + 0.0550478 L-Tryptophan + 0.133541 L-Tyrosine + 0.0968419 Undecaprenyl-diphospho-N-acetylmuramoyl-(N-acetylglucosamine)-L-ala-D-glu-meso-2,6-diaminopimeloyl-D-ala-D-ala + 0.139553 UTP + 0.409798 L-Valine + 0.000330231 Zinc -> 52.2462 ADP + 52.2462 H+ + 52.242 Phosphate + 0.749462 Diphosphate | cytosol | - | - | -
ECOAH5_2: 3 hydroxyacyl CoA dehydratase  3 hydroxydodecanoyl CoA | (S)-3-Hydroxydodecanoyl-CoA <-> H2O + Trans Dodec 2 enoyl CoA | cytosol | - | WP_062036648.1 or WP_062036653.1 | -
H2CO3D2: Carboxylic acid dissociation | H+ + Bicarbonate <-> Carbonic acid | cytosol | - | - | -
HACD1_2: 3 hydroxyacyl CoA dehydrogenase  acetoacetyl CoA | Acetoacetyl-CoA + H+ + NADH <-> NAD+ + S 3 Hydroxybutyryl CoA | cytosol | - | WP_062035730.1 or WP_062036646.1 | -
ECOAH1_2: 3 hydroxyacyl CoA dehydratase  3 hydroxybutanoyl CoA | S 3 Hydroxybutyryl CoA <-> Crotonoyl-CoA + H2O | cytosol | - | WP_062036648.1 or WP_062036653.1 | -
KARA1i: Acetohydroxy acid isomeroreductase | (S)-2-Acetolactate + H+ + NADPH -> (R)-2,3-Dihydroxy-3-methylbutanoate + NADP+ | cytosol | 1.1.1.86 | WP_062035210.1 | -
KAT2: 3-ketoacyl-CoA thiolase | 3-Oxohexanoyl-CoA + CoA -> Acetyl-CoA + Butanoyl-CoA | cytosol | 2.3.1.9 | WP_062037291.1 | -
KAT3: 3-ketoacyl-CoA thiolase | 3-Oxooctanoyl-CoA + CoA -> Acetyl-CoA + Hexanoyl-CoA (n-C6:0CoA) | cytosol | 2.3.1.9 | WP_062037291.1 | -
KAT4: 3-ketoacyl-CoA thiolase | 3-Oxodecanoyl-CoA + CoA -> Acetyl-CoA + Octanoyl-CoA (n-C8:0CoA) | cytosol | 2.3.1.9 | WP_062037291.1 | -
KAT5: 3-ketoacyl-CoA thiolase | 3-Oxododecanoyl-CoA + CoA -> Acetyl-CoA + Decanoyl-CoA (n-C10:0CoA) | cytosol | 2.3.1.9 | WP_062037291.1 | -
KAT6: 3-ketoacyl-CoA thiolase | 3-Oxotetradecanoyl-CoA + CoA -> Acetyl-CoA + Dodecanoyl-CoA (n-C12:0CoA) | cytosol | 2.3.1.9 | WP_062037291.1 | -
KAT7: 3-ketoacyl-CoA thiolase | 3-Oxohexadecanoyl-CoA + CoA -> Acetyl-CoA + Tetradecanoyl-CoA (n-C14:0CoA) | cytosol | 2.3.1.9 | WP_062037291.1 | -
NCTPPRT: Nicotinate phosphoribosyltransferase | Nicotinate D-ribonucleotide + Diphosphate <-> H+ + Nicotinate + 5-Phospho-alpha-D-ribose 1-diphosphate | cytosol | - | WP_062037411.1 | -
PGM_1: Phosphoglycerate mutase | 3-Phospho-D-glycerate <-> D-Glycerate 2-phosphate | cytosol | 5.4.2.12 | WP_061924068.1 | -
PPGKr | D-Glucose 6-phosphate + H2O -> D-Glucose + Phosphate | cytosol | 3.1.3.9 | WP_062038743.1 | -

Genes: WP_062035293.1, WP_062036274.1, WP_062036648.1, WP_062036653.1, WP_062035730.1, WP_062036646.1, WP_062035210.1, WP_062037291.1, WP_062037411.1, WP_061924068.1, WP_062038743.1